# RNA processing > RNA 3'-end processing > mRNA polyadenylation > Cleavage and Polyadenylation Specificity Factor (CPSF) complex > nuclease component CPSF73-I

Organism: Saccharum spontaneum
Source: MapMan bin assignment (PLAZA 5.0)

Genes assigned to this bin (5):
Sspon.01G0033240-1A, Sspon.01G0033240-1P, Sspon.01G0033240-2P, Sspon.01G0033240-3P, Sspon.01G0063170-1D

Identifier: 16.3.1.2.3
Parent bin: RNA processing > RNA 3'-end processing > mRNA polyadenylation > Cleavage and Polyadenylation Specificity Factor (CPSF) complex
